Organism: Burkholderia vietnamiensis G4. Proteins placed by automatic annotation (unreviewed entries).

Sub-pathway: dimethylallyl diphosphate from (2E)-4-hydroxy-3-methylbutenyl diphosphate
Step 1 of 1: 4-hydroxy-3-methylbut-2-enyl diphosphate reductase (EC 1.17.7.4). Genes: ispH (Bcep1808_3716, A4JK98)
  isopentenyl diphosphate + 2 oxidized [2Fe-2S]-[ferredoxin] + H2O = (2E)-4-hydroxy-3-methylbut-2-enyl diphosphate + 2 reduced [2Fe-2S]-[ferredoxin] + 2 H(+) [RHEA:24488]
  dimethylallyl diphosphate + 2 oxidized [2Fe-2S]-[ferredoxin] + H2O = (2E)-4-hydroxy-3-methylbut-2-enyl diphosphate + 2 reduced [2Fe-2S]-[ferredoxin] + 2 H(+) [RHEA:24825]
Step 1 of 1: 4-hydroxy-3-methylbut-2-enyl diphosphate reductase (EC 1.17.7.4). Genes: ispH (Bcep1808_2577, A4JH19)
  dimethylallyl diphosphate + 2 oxidized [2Fe-2S]-[ferredoxin] + H2O = (2E)-4-hydroxy-3-methylbut-2-enyl diphosphate + 2 reduced [2Fe-2S]-[ferredoxin] + 2 H(+) [RHEA:24825]
  isopentenyl diphosphate + 2 oxidized [2Fe-2S]-[ferredoxin] + H2O = (2E)-4-hydroxy-3-methylbut-2-enyl diphosphate + 2 reduced [2Fe-2S]-[ferredoxin] + 2 H(+) [RHEA:24488]

Pathway: dimethylallyl diphosphate biosynthesis (isoprenoid biosynthesis) in Burkholderia vietnamiensis G4.
